# Amino acid metabolism > biosynthesis > aspartate family > aspartate-derived amino acids > homoserine kinase

Organism: Davidia involucrata
Source: MapMan bin assignment (PLAZA 5.0)

Genes assigned to this bin (2):
- Dinv20762
- Dinv14175

Identifier: 4.1.2.2.5
Parent bin: Amino acid metabolism > biosynthesis > aspartate family > aspartate-derived amino acids
